Isopentenyl diphosphate biosynthesis via DXP pathway in Luteimicrobium subarcticum

Class: Isoprenoid biosynthesis. Proteins placed by automatic annotation (unreviewed entries).

Sub-pathway: isopentenyl diphosphate from 1-deoxy-D-xylulose 5-phosphate
Step 1 of 6: 1-deoxy-D-xylulose-5-phosphate reductoisomerase (EC 1.1.1.267). Genes: dxr (CLV34_0254, A0A2M8WU37)
  2-C-methyl-D-erythritol 4-phosphate + NADP(+) = 1-deoxy-D-xylulose 5-phosphate + NADPH + H(+) [RHEA:13717]
Step 2 of 6: 2-C-methyl-D-erythritol 4-phosphate cytidylyltransferase (EC 2.7.7.60). Genes: ispD (CLV34_1449, A0A2M8WSV1)
  2-C-methyl-D-erythritol 4-phosphate + CTP + H(+) = 4-CDP-2-C-methyl-D-erythritol + diphosphate [RHEA:13429]
Step 3 of 6: 4-(cytidine 5'-diphospho)-2-C-methyl-D-erythritol kinase (EC 2.7.1.148). Genes: ispE (CLV34_1557, A0A2M8WSZ0)
  4-CDP-2-C-methyl-D-erythritol + ATP = 4-CDP-2-C-methyl-D-erythritol 2-phosphate + ADP + H(+) [RHEA:18437]
Step 4 of 6: 2-C-methyl-D-erythritol 2,4-cyclodiphosphate synthase (EC 4.6.1.12). Genes: ispF (CLV34_1450, A0A2M8WSR4)
  4-CDP-2-C-methyl-D-erythritol 2-phosphate = 2-C-methyl-D-erythritol 2,4-cyclic diphosphate + CMP [RHEA:23864]
Step 5 of 6: (E)-4-hydroxy-3-methylbut-2-enyl-diphosphate synthase (flavodoxin) (EC 1.17.7.3). Genes: ispG (CLV34_0252, A0A2M8WU78)
  (2E)-4-hydroxy-3-methylbut-2-enyl diphosphate + oxidized [flavodoxin] + H2O + 2 H(+) = 2-C-methyl-D-erythritol 2,4-cyclic diphosphate + reduced [flavodoxin] [RHEA:43604]
Step 6 of 6: 4-hydroxy-3-methylbut-2-enyl diphosphate reductase (EC 1.17.7.4). Genes: ispH (CLV34_0510, A0A2M8WUP3)
  dimethylallyl diphosphate + 2 oxidized [2Fe-2S]-[ferredoxin] + H2O = (2E)-4-hydroxy-3-methylbut-2-enyl diphosphate + 2 reduced [2Fe-2S]-[ferredoxin] + 2 H(+) [RHEA:24825]
  isopentenyl diphosphate + 2 oxidized [2Fe-2S]-[ferredoxin] + H2O = (2E)-4-hydroxy-3-methylbut-2-enyl diphosphate + 2 reduced [2Fe-2S]-[ferredoxin] + 2 H(+) [RHEA:24488]
